A KEGG organism pathway
Organism: Frischella perrara (Prokaryotes > Bacteria > other Gammaproteobacteria > Frischella)
Derived from the reference map by orthology, which does not show that the pathway is active here.

## Genes
* FPB0191_01709: D-alanine--D-alanine ligase [K01921; EC 6.3.2.4]
* FPB0191_00426: alanine racemase [K01775; EC 5.1.1.1]
* FPB0191_01715: UDP-N-acetylmuramoyl-tripeptide--D-alanyl-D-alanine ligase [K01929; EC 6.3.2.10]
* FPB0191_01714: Phospho-N-acetylmuramoyl-pentapeptide-transferase [K01000; EC 2.7.8.13]
* FPB0191_01711: UDP-N-acetylglucosamine-N-acetylmuramylpentapeptide transferase [K02563; EC 2.4.1.227]
* FPB0191_02120: D-alanyl-D-alanine carboxypeptidase [K07260; EC 3.4.17.14]

The pathway described above: Vancomycin resistance - Frischella perrara
KEGG pathway fpp01502
Class: Human Diseases > Drug resistance: antimicrobial

Vancomycin (VCM) is a glycopeptide antibiotic agent that inhibits the synthesis of peptidolgycan in the production of bacterial cell walls. It is active in most Gram-positive bacteria and acts by binding to the D-Ala-D-Ala C-terminus of pentapeptide, thus blocking the addition of subunits to the peptidoglycan backbone. The resistance to VCM was first described among enterococci in the late 1980s in Europe. Subsequently, vancomycin-resistant enteococci (VRE) have been observed in many countries. The genes encoding resistance are carried on plasmids that can tranfer themselves from cell to cell and on tranponsons that can jump from plamids to the chromosome. Up to now, at least six resistance operon types are characterized, namely VanA, VanB, VanC, VanD, VanE and VanG. The VanA and VanB operons are detected on plasmids or in the chromosome, whereas the rest are found in the chromosome. In addition, Streptomyces, which is non-pathogenic, non-glycopeptide-producing actinomycete, also shows high-level resistance to VCM. In Streptomyces, novel genes (vanK and vanJ) are characterized with no counterparts found in the resistance clusters of pathogenic bacteria. The expression of vancomycin resistance pathway is induced by the VanS-VanR two component system, and D-Ala-D-Lac or D-Ala-D-Ser dipsipeptides are formed in place of D-Ala-D-Ala dipeptide. Thus, VCM cannot bind to pentadepsipeptide[D-Lac] or pentadepsipeptide[D-Ser]. The D-Ala-D-Lac variation shows high levels of resistance to VCM, especially in VanA type, wheras the D-Ala-D-Ser variation shows low levels of resistance. The modified pepidoglycan can interact with cross-linking enzymes (PBPs), thus cell wall is successfully formed.
